Organism: Solanum lycopersicum
Source: MapMan bin assignment (MapMan store resource 539)

Genes assigned to this bin (1):
- Solyc11g010180

MapMan bin: Protein biosynthesis > organelle machinery > mitochondrial ribosome biogenesis > large ribosomal subunit proteome > component mL54
Identifier: 17.6.1.2.36
Parent bin: Protein biosynthesis > organelle machinery > mitochondrial ribosome biogenesis > large ribosomal subunit proteome
